OPUNC01G38250 targets (part 1 of 2)
Oryza punctata, PlantRegMap

Method: promoter scan with the factor's binding motif, no further support

Genes with the motif in their promoter (3134):
EPlOPUG00000000016, EPlOPUG00000000017, EPlOPUG00000000018, EPlOPUG00000000037, EPlOPUG00000000046, EPlOPUG00000000120, EPlOPUG00000000150, EPlOPUG00000000151, EPlOPUG00000000164, EPlOPUG00000000167, EPlOPUG00000000168, EPlOPUG00000000171, EPlOPUG00000000223, EPlOPUG00000000236, EPlOPUG00000000258, EPlOPUG00000000272, EPlOPUG00000000280, EPlOPUG00000000306, EPlOPUG00000000335, EPlOPUG00000000362, EPlOPUG00000000376, EPlOPUG00000000428, EPlOPUG00000000456, EPlOPUG00000000461, EPlOPUG00000000475,
EPlOPUG00000000477, EPlOPUG00000000488, EPlOPUG00000000496, EPlOPUG00000000538, EPlOPUG00000000550, EPlOPUG00000000561, EPlOPUG00000000563, EPlOPUG00000000564, EPlOPUG00000000573, EPlOPUG00000000598, EPlOPUG00000000599, EPlOPUG00000000600, EPlOPUG00000000605, EPlOPUG00000000632, EPlOPUG00000000676, EPlOPUG00000000680, EPlOPUG00000000683, EPlOPUG00000000692, EPlOPUG00000000694, EPlOPUG00000000698, EPlOPUG00000000706, EPlOPUG00000000738, EPlOPUG00000000754, EPlOPUG00000000769, EPlOPUG00000000776,
EPlOPUG00000000788, EPlOPUG00000000789, EPlOPUG00000000822, EPlOPUG00000000851, EPlOPUG00000000853, EPlOPUG00000000899, EPlOPUG00000000907, EPlOPUG00000000931, EPlOPUG00000000932, EPlOPUG00000000948, EPlOPUG00000000963, EPlOPUG00000000968, EPlOPUG00000001012, EPlOPUG00000001014, EPlOPUG00000001021, EPlOPUG00000001037, EPlOPUG00000001071, EPlOPUG00000001082, EPlOPUG00000001086, EPlOPUG00000001111, EPlOPUG00000001183, EPlOPUG00000001196, EPlOPUG00000001230, EPlOPUG00000001233, EPlOPUG00000001237,
EPlOPUG00000001255, EPlOPUG00000001256, EPlOPUG00000001273, EPlOPUG00000001282, EPlOPUG00000001336, EPlOPUG00000001337, EPlOPUG00000001362, EPlOPUG00000001390, EPlOPUG00000001395, EPlOPUG00000001396, EPlOPUG00000001397, EPlOPUG00000001402, EPlOPUG00000001403, EPlOPUG00000001404, EPlOPUG00000001412, EPlOPUG00000001437, EPlOPUG00000001450, EPlOPUG00000001499, EPlOPUG00000001592, EPlOPUG00000001594, EPlOPUG00000001600, EPlOPUG00000001622, EPlOPUG00000001646, EPlOPUG00000001650, EPlOPUG00000001682,
EPlOPUG00000001692, EPlOPUG00000001700, EPlOPUG00000001735, EPlOPUG00000001743, EPlOPUG00000001765, EPlOPUG00000001794, EPlOPUG00000001799, EPlOPUG00000001825, EPlOPUG00000001849, EPlOPUG00000001857, EPlOPUG00000001858, EPlOPUG00000001864, EPlOPUG00000001867, EPlOPUG00000001885, EPlOPUG00000001891, EPlOPUG00000001897, EPlOPUG00000001901, EPlOPUG00000001917, EPlOPUG00000001978, EPlOPUG00000001984, EPlOPUG00000001986, EPlOPUG00000001987, EPlOPUG00000002003, EPlOPUG00000002044, EPlOPUG00000002082,
EPlOPUG00000002089, EPlOPUG00000002098, EPlOPUG00000002120, EPlOPUG00000002174, EPlOPUG00000002176, EPlOPUG00000002187, EPlOPUG00000002190, EPlOPUG00000002191, EPlOPUG00000002192, EPlOPUG00000002207, EPlOPUG00000002219, EPlOPUG00000002220, EPlOPUG00000002239, EPlOPUG00000002269, EPlOPUG00000002282, EPlOPUG00000002292, EPlOPUG00000002298, EPlOPUG00000002299, EPlOPUG00000002379, EPlOPUG00000002380, EPlOPUG00000002381, EPlOPUG00000002387, EPlOPUG00000002394, EPlOPUG00000002396, EPlOPUG00000002422,
EPlOPUG00000002433, EPlOPUG00000002434, EPlOPUG00000002438, EPlOPUG00000002439, EPlOPUG00000002448, EPlOPUG00000002470, EPlOPUG00000002498, EPlOPUG00000002516, EPlOPUG00000002538, EPlOPUG00000002556, EPlOPUG00000002575, EPlOPUG00000002576, EPlOPUG00000002584, EPlOPUG00000002605, EPlOPUG00000002633, EPlOPUG00000002641, EPlOPUG00000002647, EPlOPUG00000002752, EPlOPUG00000002760, EPlOPUG00000002777, EPlOPUG00000002781, EPlOPUG00000002794, EPlOPUG00000002803, EPlOPUG00000002831, EPlOPUG00000002848,
EPlOPUG00000002856, EPlOPUG00000002859, EPlOPUG00000002860, EPlOPUG00000002869, EPlOPUG00000002906, EPlOPUG00000002918, EPlOPUG00000002933, EPlOPUG00000002945, EPlOPUG00000002946, EPlOPUG00000002968, EPlOPUG00000002971, EPlOPUG00000002974, EPlOPUG00000002976, EPlOPUG00000003000, EPlOPUG00000003038, EPlOPUG00000003056, EPlOPUG00000003057, EPlOPUG00000003065, EPlOPUG00000003082, EPlOPUG00000003105, EPlOPUG00000003109, EPlOPUG00000003149, EPlOPUG00000003150, EPlOPUG00000003179, EPlOPUG00000003180,
EPlOPUG00000003209, EPlOPUG00000003214, EPlOPUG00000003215, EPlOPUG00000003221, EPlOPUG00000003223, EPlOPUG00000003225, EPlOPUG00000003233, EPlOPUG00000003254, EPlOPUG00000003257, EPlOPUG00000003272, EPlOPUG00000003304, EPlOPUG00000003306, EPlOPUG00000003320, EPlOPUG00000003350, EPlOPUG00000003377, EPlOPUG00000003383, EPlOPUG00000003384, EPlOPUG00000003385, EPlOPUG00000003388, EPlOPUG00000003409, EPlOPUG00000003443, EPlOPUG00000003445, EPlOPUG00000003474, EPlOPUG00000003493, EPlOPUG00000003565,
EPlOPUG00000003577, EPlOPUG00000003580, EPlOPUG00000003588, EPlOPUG00000003620, EPlOPUG00000003660, EPlOPUG00000003669, EPlOPUG00000003670, EPlOPUG00000003685, EPlOPUG00000003703, EPlOPUG00000003762, EPlOPUG00000003764, EPlOPUG00000003779, EPlOPUG00000003784, EPlOPUG00000003790, EPlOPUG00000003809, EPlOPUG00000003841, EPlOPUG00000003863, EPlOPUG00000003864, EPlOPUG00000003865, EPlOPUG00000003877, EPlOPUG00000003905, EPlOPUG00000003916, EPlOPUG00000003924, EPlOPUG00000003931, EPlOPUG00000003932,
EPlOPUG00000003941, EPlOPUG00000003944, EPlOPUG00000003962, EPlOPUG00000003963, EPlOPUG00000003965, EPlOPUG00000003991, EPlOPUG00000003996, EPlOPUG00000004006, EPlOPUG00000004029, EPlOPUG00000004036, EPlOPUG00000004042, EPlOPUG00000004079, EPlOPUG00000004105, EPlOPUG00000004131, EPlOPUG00000004207, EPlOPUG00000004236, EPlOPUG00000004238, EPlOPUG00000004246, EPlOPUG00000004252, EPlOPUG00000004253, EPlOPUG00000004254, EPlOPUG00000004255, EPlOPUG00000004256, EPlOPUG00000004264, EPlOPUG00000004267,
EPlOPUG00000004271, EPlOPUG00000004280, EPlOPUG00000004281, EPlOPUG00000004282, EPlOPUG00000004283, EPlOPUG00000004288, EPlOPUG00000004297, EPlOPUG00000004298, EPlOPUG00000004300, EPlOPUG00000004322, EPlOPUG00000004330, EPlOPUG00000004334, EPlOPUG00000004342, EPlOPUG00000004345, EPlOPUG00000004346, EPlOPUG00000004357, EPlOPUG00000004358, EPlOPUG00000004365, EPlOPUG00000004366, EPlOPUG00000004371, EPlOPUG00000004415, EPlOPUG00000004426, EPlOPUG00000004427, EPlOPUG00000004432, EPlOPUG00000004445,
EPlOPUG00000004455, EPlOPUG00000004486, EPlOPUG00000004494, EPlOPUG00000004496, EPlOPUG00000004561, EPlOPUG00000004693, EPlOPUG00000004695, EPlOPUG00000004706, EPlOPUG00000004707, EPlOPUG00000004724, EPlOPUG00000004745, EPlOPUG00000004747, EPlOPUG00000004758, EPlOPUG00000004763, EPlOPUG00000004768, EPlOPUG00000004788, EPlOPUG00000004805, EPlOPUG00000004815, EPlOPUG00000004818, EPlOPUG00000004823, EPlOPUG00000004859, EPlOPUG00000004873, EPlOPUG00000004874, EPlOPUG00000004879, EPlOPUG00000004883,
EPlOPUG00000004890, EPlOPUG00000004900, EPlOPUG00000004937, EPlOPUG00000004943, EPlOPUG00000004966, EPlOPUG00000004967, EPlOPUG00000004985, EPlOPUG00000005021, EPlOPUG00000005047, EPlOPUG00000005054, EPlOPUG00000005059, EPlOPUG00000005062, EPlOPUG00000005063, EPlOPUG00000005066, EPlOPUG00000005076, EPlOPUG00000005079, EPlOPUG00000005080, EPlOPUG00000005081, EPlOPUG00000005104, EPlOPUG00000005110, EPlOPUG00000005111, EPlOPUG00000005114, EPlOPUG00000005115, EPlOPUG00000005122, EPlOPUG00000005128,
EPlOPUG00000005129, EPlOPUG00000005143, EPlOPUG00000005151, EPlOPUG00000005180, EPlOPUG00000005191, EPlOPUG00000005201, EPlOPUG00000005203, frk1, LIP1, OPUNC01G00010, OPUNC01G00020, OPUNC01G00390, OPUNC01G00430, OPUNC01G00440, OPUNC01G00480, OPUNC01G00490, OPUNC01G00500, OPUNC01G00510, OPUNC01G00740, OPUNC01G00900, OPUNC01G00910, OPUNC01G00950, OPUNC01G01060, OPUNC01G01130, OPUNC01G01150,
OPUNC01G01290, OPUNC01G01470, OPUNC01G01480, OPUNC01G01720, OPUNC01G01730, OPUNC01G01830, OPUNC01G02010, OPUNC01G02170, OPUNC01G02250, OPUNC01G02290, OPUNC01G02330, OPUNC01G02400, OPUNC01G02420, OPUNC01G02450, OPUNC01G02460, OPUNC01G02560, OPUNC01G02730, OPUNC01G02800, OPUNC01G02830, OPUNC01G03000, OPUNC01G03270, OPUNC01G03940, OPUNC01G03960, OPUNC01G04120, OPUNC01G04180,
OPUNC01G04190, OPUNC01G04200, OPUNC01G04260, OPUNC01G04290, OPUNC01G04350, OPUNC01G04440, OPUNC01G04480, OPUNC01G04530, OPUNC01G04630, OPUNC01G04760, OPUNC01G04770, OPUNC01G04800, OPUNC01G04870, OPUNC01G04940, OPUNC01G04980, OPUNC01G05000, OPUNC01G05040, OPUNC01G05160, OPUNC01G05170, OPUNC01G05330, OPUNC01G05370, OPUNC01G05380, OPUNC01G05400, OPUNC01G05410, OPUNC01G05510,
OPUNC01G05530, OPUNC01G05580, OPUNC01G05610, OPUNC01G05750, OPUNC01G05800, OPUNC01G05820, OPUNC01G05890, OPUNC01G05910, OPUNC01G05920, OPUNC01G06420, OPUNC01G06440, OPUNC01G06570, OPUNC01G06590, OPUNC01G06920, OPUNC01G07060, OPUNC01G07120, OPUNC01G07390, OPUNC01G07560, OPUNC01G07890, OPUNC01G07900, OPUNC01G07910, OPUNC01G07930, OPUNC01G07940, OPUNC01G07950, OPUNC01G07960,
OPUNC01G07980, OPUNC01G08000, OPUNC01G08080, OPUNC01G08120, OPUNC01G08200, OPUNC01G08250, OPUNC01G08270, OPUNC01G08530, OPUNC01G08570, OPUNC01G08830, OPUNC01G09020, OPUNC01G09030, OPUNC01G09150, OPUNC01G09200, OPUNC01G09210, OPUNC01G09300, OPUNC01G09320, OPUNC01G09370, OPUNC01G09380, OPUNC01G09480, OPUNC01G09490, OPUNC01G09500, OPUNC01G09600, OPUNC01G09720, OPUNC01G09950,
OPUNC01G10030, OPUNC01G10210, OPUNC01G10220, OPUNC01G10240, OPUNC01G10310, OPUNC01G10460, OPUNC01G10470, OPUNC01G10560, OPUNC01G10700, OPUNC01G10750, OPUNC01G10900, OPUNC01G11080, OPUNC01G11160, OPUNC01G11500, OPUNC01G11700, OPUNC01G11770, OPUNC01G12080, OPUNC01G12540, OPUNC01G12560, OPUNC01G12570, OPUNC01G12610, OPUNC01G12710, OPUNC01G12760, OPUNC01G13010, OPUNC01G13030,
OPUNC01G13070, OPUNC01G13100, OPUNC01G13170, OPUNC01G13210, OPUNC01G13390, OPUNC01G13400, OPUNC01G13410, OPUNC01G13430, OPUNC01G13470, OPUNC01G13650, OPUNC01G13680, OPUNC01G13740, OPUNC01G13780, OPUNC01G13810, OPUNC01G13820, OPUNC01G14110, OPUNC01G14130, OPUNC01G14150, OPUNC01G14170, OPUNC01G14210, OPUNC01G14710, OPUNC01G14870, OPUNC01G14880, OPUNC01G14940, OPUNC01G14980,
OPUNC01G15270, OPUNC01G15310, OPUNC01G15680, OPUNC01G15690, OPUNC01G15790, OPUNC01G15820, OPUNC01G15950, OPUNC01G16020, OPUNC01G16090, OPUNC01G16110, OPUNC01G16290, OPUNC01G16320, OPUNC01G16520, OPUNC01G16720, OPUNC01G16790, OPUNC01G16890, OPUNC01G16930, OPUNC01G17100, OPUNC01G17130, OPUNC01G17170, OPUNC01G17350, OPUNC01G17570, OPUNC01G17620, OPUNC01G17970, OPUNC01G18000,
OPUNC01G18020, OPUNC01G18230, OPUNC01G18310, OPUNC01G18440, OPUNC01G18800, OPUNC01G18860, OPUNC01G18950, OPUNC01G19560, OPUNC01G19580, OPUNC01G19710, OPUNC01G19840, OPUNC01G19940, OPUNC01G19970, OPUNC01G20010, OPUNC01G20060, OPUNC01G20070, OPUNC01G20220, OPUNC01G20290, OPUNC01G20330, OPUNC01G20580, OPUNC01G20590, OPUNC01G20970, OPUNC01G21450, OPUNC01G21470, OPUNC01G21760,
OPUNC01G21770, OPUNC01G21840, OPUNC01G22120, OPUNC01G22170, OPUNC01G22200, OPUNC01G22220, OPUNC01G22280, OPUNC01G22350, OPUNC01G22580, OPUNC01G22640, OPUNC01G22800, OPUNC01G23000, OPUNC01G23010, OPUNC01G23110, OPUNC01G23250, OPUNC01G23280, OPUNC01G23430, OPUNC01G23560, OPUNC01G23790, OPUNC01G24250, OPUNC01G24360, OPUNC01G25510, OPUNC01G25520, OPUNC01G25640, OPUNC01G25650,
OPUNC01G25750, OPUNC01G25760, OPUNC01G25900, OPUNC01G25920, OPUNC01G26020, OPUNC01G26240, OPUNC01G26380, OPUNC01G26550, OPUNC01G26580, OPUNC01G26700, OPUNC01G26850, OPUNC01G27090, OPUNC01G27280, OPUNC01G27380, OPUNC01G27800, OPUNC01G28090, OPUNC01G28200, OPUNC01G28370, OPUNC01G28770, OPUNC01G29000, OPUNC01G29130, OPUNC01G29190, OPUNC01G29390, OPUNC01G29460, OPUNC01G29750,
OPUNC01G30230, OPUNC01G30500, OPUNC01G30580, OPUNC01G30590, OPUNC01G30670, OPUNC01G30970, OPUNC01G31000, OPUNC01G31100, OPUNC01G31250, OPUNC01G31260, OPUNC01G31480, OPUNC01G31600, OPUNC01G31650, OPUNC01G31790, OPUNC01G31950, OPUNC01G32110, OPUNC01G32480, OPUNC01G32540, OPUNC01G32740, OPUNC01G32750, OPUNC01G32760, OPUNC01G32920, OPUNC01G32960, OPUNC01G33350, OPUNC01G33370,
OPUNC01G33410, OPUNC01G33430, OPUNC01G33510, OPUNC01G33610, OPUNC01G33620, OPUNC01G33850, OPUNC01G33860, OPUNC01G33870, OPUNC01G34040, OPUNC01G34170, OPUNC01G34310, OPUNC01G34450, OPUNC01G35150, OPUNC01G35230, OPUNC01G35510, OPUNC01G35800, OPUNC01G35830, OPUNC01G36240, OPUNC01G36330, OPUNC01G36520, OPUNC01G36670, OPUNC01G36850, OPUNC01G36930, OPUNC01G36940, OPUNC01G37220,
OPUNC01G37300, OPUNC01G37360, OPUNC01G37470, OPUNC01G37670, OPUNC01G37730, OPUNC01G38010, OPUNC01G38110, OPUNC01G38130, OPUNC01G38320, OPUNC01G38420, OPUNC01G38430, OPUNC01G38440, OPUNC01G38450, OPUNC01G38490, OPUNC01G38530, OPUNC01G38550, OPUNC01G38740, OPUNC01G38780, OPUNC01G38850, OPUNC01G38870, OPUNC01G38880, OPUNC01G38890, OPUNC01G38980, OPUNC01G39050, OPUNC01G39140,
OPUNC01G39370, OPUNC01G39470, OPUNC01G39660, OPUNC01G39690, OPUNC01G39780, OPUNC01G39810, OPUNC01G39970, OPUNC01G39990, OPUNC01G40040, OPUNC01G40070, OPUNC01G40080, OPUNC01G40190, OPUNC01G40200, OPUNC01G40210, OPUNC01G40240, OPUNC01G40250, OPUNC01G40260, OPUNC01G40330, OPUNC01G40430, OPUNC01G40510, OPUNC01G40600, OPUNC01G40630, OPUNC01G40640, OPUNC01G40670, OPUNC01G40730,
OPUNC01G40790, OPUNC01G40940, OPUNC01G40950, OPUNC01G40960, OPUNC01G40980, OPUNC01G41130, OPUNC01G41280, OPUNC01G41320, OPUNC01G41420, OPUNC01G41560, OPUNC01G42010, OPUNC01G42340, OPUNC01G42360, OPUNC01G42420, OPUNC01G42630, OPUNC01G42690, OPUNC01G42750, OPUNC01G42760, OPUNC01G43120, OPUNC01G43380, OPUNC01G43450, OPUNC01G43470, OPUNC01G43690, OPUNC01G43720, OPUNC01G43740,
OPUNC01G43760, OPUNC01G43780, OPUNC01G43870, OPUNC01G44140, OPUNC01G44180, OPUNC01G44400, OPUNC01G44520, OPUNC01G44540, OPUNC01G44560, OPUNC01G44660, OPUNC01G44780, OPUNC01G44890, OPUNC02G00040, OPUNC02G00140, OPUNC02G00380, OPUNC02G00490, OPUNC02G00530, OPUNC02G00630, OPUNC02G00710, OPUNC02G00720, OPUNC02G00750, OPUNC02G00760, OPUNC02G00800, OPUNC02G00890, OPUNC02G00900,
OPUNC02G01110, OPUNC02G01120, OPUNC02G01270, OPUNC02G01640, OPUNC02G01680, OPUNC02G01770, OPUNC02G01820, OPUNC02G02020, OPUNC02G02140, OPUNC02G02180, OPUNC02G02270, OPUNC02G02280, OPUNC02G02310, OPUNC02G02570, OPUNC02G02650, OPUNC02G02870, OPUNC02G03010, OPUNC02G03090, OPUNC02G03110, OPUNC02G03250, OPUNC02G03280, OPUNC02G03350, OPUNC02G03450, OPUNC02G03910, OPUNC02G04020,
OPUNC02G04080, OPUNC02G04190, OPUNC02G04340, OPUNC02G04420, OPUNC02G04590, OPUNC02G04630, OPUNC02G04690, OPUNC02G04710, OPUNC02G04720, OPUNC02G04830, OPUNC02G05150, OPUNC02G05160, OPUNC02G05590, OPUNC02G05610, OPUNC02G05620, OPUNC02G05650, OPUNC02G05700, OPUNC02G05730, OPUNC02G05800, OPUNC02G05810, OPUNC02G05930, OPUNC02G05940, OPUNC02G05980, OPUNC02G06020, OPUNC02G06040,
OPUNC02G06070, OPUNC02G06120, OPUNC02G06310, OPUNC02G06730, OPUNC02G06770, OPUNC02G06800, OPUNC02G06830, OPUNC02G07230, OPUNC02G07530, OPUNC02G07570, OPUNC02G07870, OPUNC02G07900, OPUNC02G08050, OPUNC02G08060, OPUNC02G08410, OPUNC02G08430, OPUNC02G08470, OPUNC02G08490, OPUNC02G08620, OPUNC02G08660, OPUNC02G08790, OPUNC02G08960, OPUNC02G08970, OPUNC02G09070, OPUNC02G09360,
OPUNC02G09380, OPUNC02G09500, OPUNC02G09780, OPUNC02G09840, OPUNC02G10120, OPUNC02G10130, OPUNC02G10260, OPUNC02G10370, OPUNC02G10480, OPUNC02G10830, OPUNC02G10840, OPUNC02G11010, OPUNC02G11030, OPUNC02G11370, OPUNC02G11390, OPUNC02G11990, OPUNC02G12060, OPUNC02G12100, OPUNC02G12160, OPUNC02G12190, OPUNC02G12200, OPUNC02G12240, OPUNC02G12290, OPUNC02G12390, OPUNC02G12460,
OPUNC02G12540, OPUNC02G12750, OPUNC02G12810, OPUNC02G12880, OPUNC02G12900, OPUNC02G12920, OPUNC02G13300, OPUNC02G13360, OPUNC02G13400, OPUNC02G13530, OPUNC02G13580, OPUNC02G13720, OPUNC02G13830, OPUNC02G13840, OPUNC02G13920, OPUNC02G13970, OPUNC02G14030, OPUNC02G14150, OPUNC02G14160, OPUNC02G14170, OPUNC02G14190, OPUNC02G14500, OPUNC02G14690, OPUNC02G14730, OPUNC02G14740,
OPUNC02G14810, OPUNC02G14910, OPUNC02G15060, OPUNC02G15110, OPUNC02G15130, OPUNC02G15180, OPUNC02G15350, OPUNC02G15430, OPUNC02G15620, OPUNC02G15690, OPUNC02G15810, OPUNC02G15900, OPUNC02G16050, OPUNC02G16130, OPUNC02G16380, OPUNC02G16420, OPUNC02G16450, OPUNC02G16820, OPUNC02G16960, OPUNC02G17120, OPUNC02G17310, OPUNC02G17340, OPUNC02G17370, OPUNC02G17450, OPUNC02G17610,
OPUNC02G17650, OPUNC02G17660, OPUNC02G17670, OPUNC02G17830, OPUNC02G18000, OPUNC02G18040, OPUNC02G18200, OPUNC02G18360, OPUNC02G18390, OPUNC02G18460, OPUNC02G18520, OPUNC02G18610, OPUNC02G18620, OPUNC02G18660, OPUNC02G18670, OPUNC02G18780, OPUNC02G18830, OPUNC02G18970, OPUNC02G18980, OPUNC02G19100, OPUNC02G19160, OPUNC02G19190, OPUNC02G19490, OPUNC02G19510, OPUNC02G19700,
OPUNC02G19800, OPUNC02G20000, OPUNC02G20070, OPUNC02G20200, OPUNC02G20210, OPUNC02G20230, OPUNC02G20240, OPUNC02G20320, OPUNC02G20360, OPUNC02G20410, OPUNC02G20550, OPUNC02G20750, OPUNC02G21010, OPUNC02G21140, OPUNC02G21190, OPUNC02G21320, OPUNC02G21340, OPUNC02G21930, OPUNC02G21950, OPUNC02G22020, OPUNC02G22070, OPUNC02G22140, OPUNC02G22220, OPUNC02G22310, OPUNC02G22330,
OPUNC02G22340, OPUNC02G22400, OPUNC02G22500, OPUNC02G22670, OPUNC02G22940, OPUNC02G23000, OPUNC02G23050, OPUNC02G23090, OPUNC02G23480, OPUNC02G23540, OPUNC02G23550, OPUNC02G23650, OPUNC02G23720, OPUNC02G23770, OPUNC02G23800, OPUNC02G23960, OPUNC02G24250, OPUNC02G24330, OPUNC02G24560, OPUNC02G25080, OPUNC02G25670, OPUNC02G25730, OPUNC02G25840, OPUNC02G25880, OPUNC02G25910,
OPUNC02G26090, OPUNC02G26130, OPUNC02G26150, OPUNC02G26240, OPUNC02G26290, OPUNC02G26700, OPUNC02G26720, OPUNC02G27030, OPUNC02G27090, OPUNC02G27310, OPUNC02G27490, OPUNC02G27540, OPUNC02G27720, OPUNC02G27750, OPUNC02G27760, OPUNC02G27870, OPUNC02G28040, OPUNC02G28070, OPUNC02G28140, OPUNC02G28380, OPUNC02G28420, OPUNC02G28430, OPUNC02G28640, OPUNC02G28680, OPUNC02G29060,
OPUNC02G29270, OPUNC02G29320, OPUNC02G29370, OPUNC02G29440, OPUNC02G29830, OPUNC02G29950, OPUNC02G30030, OPUNC02G30140, OPUNC02G30160, OPUNC02G30260, OPUNC02G30300, OPUNC02G30310, OPUNC02G30540, OPUNC02G30640, OPUNC02G30720, OPUNC02G30760, OPUNC02G30800, OPUNC02G31090, OPUNC02G31210, OPUNC02G31270, OPUNC02G31450, OPUNC02G31620, OPUNC02G31860, OPUNC02G31930, OPUNC02G31950,
OPUNC02G32130, OPUNC02G32150, OPUNC02G32330, OPUNC02G32370, OPUNC02G32400, OPUNC02G32550, OPUNC02G32680, OPUNC02G32760, OPUNC02G33190, OPUNC02G33200, OPUNC02G33440, OPUNC02G33470, OPUNC02G33670, OPUNC02G33730, OPUNC02G33770, OPUNC02G33970, OPUNC02G34060, OPUNC02G34080, OPUNC02G34290, OPUNC02G34360, OPUNC02G34380, OPUNC02G34530, OPUNC02G34550, OPUNC02G34640, OPUNC02G34900,
OPUNC02G35040, OPUNC02G35050, OPUNC02G35080, OPUNC02G35240, OPUNC02G35250, OPUNC02G35280, OPUNC02G35290, OPUNC02G35300, OPUNC02G35410, OPUNC02G35450, OPUNC02G35550, OPUNC02G35710, OPUNC02G35740, OPUNC03G00020, OPUNC03G00120, OPUNC03G00220, OPUNC03G00300, OPUNC03G00420, OPUNC03G00490, OPUNC03G00550, OPUNC03G00590, OPUNC03G00840, OPUNC03G00870, OPUNC03G00920, OPUNC03G00940,
OPUNC03G00960, OPUNC03G01190, OPUNC03G01280, OPUNC03G01310, OPUNC03G01770, OPUNC03G01840, OPUNC03G01970, OPUNC03G02040, OPUNC03G02240, OPUNC03G02470, OPUNC03G02990, OPUNC03G03140, OPUNC03G03150, OPUNC03G03310, OPUNC03G03320, OPUNC03G03430, OPUNC03G03490, OPUNC03G03640, OPUNC03G03760, OPUNC03G03800, OPUNC03G04220, OPUNC03G04230, OPUNC03G04310, OPUNC03G04350, OPUNC03G04600,
OPUNC03G04730, OPUNC03G04770, OPUNC03G05000, OPUNC03G05040, OPUNC03G05830, OPUNC03G05840, OPUNC03G06140, OPUNC03G06150, OPUNC03G06350, OPUNC03G06370, OPUNC03G06410, OPUNC03G06420, OPUNC03G06520, OPUNC03G06540, OPUNC03G06710, OPUNC03G06790, OPUNC03G06840, OPUNC03G06940, OPUNC03G07220, OPUNC03G07310, OPUNC03G07380, OPUNC03G07410, OPUNC03G07450, OPUNC03G07560, OPUNC03G07590,
OPUNC03G07800, OPUNC03G07810, OPUNC03G07930, OPUNC03G08080, OPUNC03G08110, OPUNC03G08230, OPUNC03G08260, OPUNC03G08280, OPUNC03G08640, OPUNC03G09200, OPUNC03G09220, OPUNC03G09240, OPUNC03G09310, OPUNC03G09350, OPUNC03G09530, OPUNC03G09560, OPUNC03G09580, OPUNC03G09610, OPUNC03G09770, OPUNC03G10230, OPUNC03G10300, OPUNC03G10410, OPUNC03G10440, OPUNC03G10640, OPUNC03G10750,
OPUNC03G10780, OPUNC03G10860, OPUNC03G11240, OPUNC03G11340, OPUNC03G11930, OPUNC03G12160, OPUNC03G12170, OPUNC03G12770, OPUNC03G12900, OPUNC03G13020, OPUNC03G13080, OPUNC03G13150, OPUNC03G13590, OPUNC03G13900, OPUNC03G13980, OPUNC03G14290, OPUNC03G14420, OPUNC03G14550, OPUNC03G14640, OPUNC03G14770, OPUNC03G15010, OPUNC03G15020, OPUNC03G15450, OPUNC03G15550, OPUNC03G15560,
OPUNC03G15600, OPUNC03G15620, OPUNC03G15650, OPUNC03G15660, OPUNC03G15710, OPUNC03G15740, OPUNC03G15770, OPUNC03G15800, OPUNC03G15910, OPUNC03G16150, OPUNC03G16320, OPUNC03G16350, OPUNC03G16380, OPUNC03G16500, OPUNC03G16680, OPUNC03G16700, OPUNC03G16750, OPUNC03G16840, OPUNC03G16990, OPUNC03G17000, OPUNC03G17180, OPUNC03G17280, OPUNC03G17460, OPUNC03G17490, OPUNC03G17540,
OPUNC03G17620, OPUNC03G17980, OPUNC03G18060, OPUNC03G18080, OPUNC03G18470, OPUNC03G18500, OPUNC03G18530, OPUNC03G18570, OPUNC03G18750, OPUNC03G18830, OPUNC03G19050, OPUNC03G19060, OPUNC03G19310, OPUNC03G19340, OPUNC03G19380, OPUNC03G19470, OPUNC03G19510, OPUNC03G19540, OPUNC03G19670, OPUNC03G19810, OPUNC03G19950, OPUNC03G20050, OPUNC03G20070, OPUNC03G20100, OPUNC03G20150,
OPUNC03G20210, OPUNC03G20390, OPUNC03G20490, OPUNC03G20520, OPUNC03G20540, OPUNC03G21000, OPUNC03G21030, OPUNC03G21040, OPUNC03G21180, OPUNC03G21390, OPUNC03G21460, OPUNC03G21830, OPUNC03G21880, OPUNC03G21930, OPUNC03G21990, OPUNC03G22030, OPUNC03G22060, OPUNC03G22120, OPUNC03G22640, OPUNC03G22700, OPUNC03G22730, OPUNC03G22930, OPUNC03G22980, OPUNC03G23070, OPUNC03G23340,
OPUNC03G23350, OPUNC03G23460, OPUNC03G23600, OPUNC03G23710, OPUNC03G23740, OPUNC03G23820, OPUNC03G23990, OPUNC03G24200, OPUNC03G24340, OPUNC03G24360, OPUNC03G24620, OPUNC03G24670, OPUNC03G24860, OPUNC03G24980, OPUNC03G25210, OPUNC03G25340, OPUNC03G25450, OPUNC03G25520, OPUNC03G25530, OPUNC03G25640, OPUNC03G25970, OPUNC03G26030, OPUNC03G26060, OPUNC03G26130, OPUNC03G26160,
OPUNC03G26230, OPUNC03G26240, OPUNC03G26280, OPUNC03G26410, OPUNC03G26450, OPUNC03G26670, OPUNC03G26910, OPUNC03G26930, OPUNC03G26940, OPUNC03G27020, OPUNC03G27030, OPUNC03G27040, OPUNC03G27280, OPUNC03G27350, OPUNC03G27490, OPUNC03G27550, OPUNC03G27690, OPUNC03G27770, OPUNC03G27980, OPUNC03G27990, OPUNC03G28210, OPUNC03G28420, OPUNC03G28430, OPUNC03G28500, OPUNC03G28720,
OPUNC03G28940, OPUNC03G29110, OPUNC03G29300, OPUNC03G29470, OPUNC03G29580, OPUNC03G29600, OPUNC03G29870, OPUNC03G29880, OPUNC03G29920, OPUNC03G30140, OPUNC03G30150, OPUNC03G30350, OPUNC03G30390, OPUNC03G30580, OPUNC03G30690, OPUNC03G30880, OPUNC03G30890, OPUNC03G31070, OPUNC03G31080, OPUNC03G31280, OPUNC03G31430, OPUNC03G31500, OPUNC03G31670, OPUNC03G31680, OPUNC03G31790,
OPUNC03G31810, OPUNC03G32240, OPUNC03G32390, OPUNC03G32440, OPUNC03G32640, OPUNC03G32650, OPUNC03G32660, OPUNC03G32880, OPUNC03G32920, OPUNC03G33220, OPUNC03G33400, OPUNC03G33410, OPUNC03G33520, OPUNC03G33620, OPUNC03G33650, OPUNC03G33690, OPUNC03G33720, OPUNC03G33940, OPUNC03G33960, OPUNC03G34660, OPUNC03G34680, OPUNC03G34710, OPUNC03G34770, OPUNC03G34810, OPUNC03G34850,
OPUNC03G35020, OPUNC03G35160, OPUNC03G35170, OPUNC03G35450, OPUNC03G35540, OPUNC03G35920, OPUNC03G36270, OPUNC03G36370, OPUNC03G36470, OPUNC03G36620, OPUNC03G36640, OPUNC03G37010, OPUNC03G37060, OPUNC03G37130, OPUNC03G37150, OPUNC03G37170, OPUNC03G37190, OPUNC03G37340, OPUNC03G37380, OPUNC03G37390, OPUNC03G37460, OPUNC03G37480, OPUNC03G37510, OPUNC03G37530, OPUNC03G37860,
OPUNC03G38490, OPUNC03G38510, OPUNC03G38710, OPUNC03G38800, OPUNC03G38810, OPUNC03G38880, OPUNC03G38900, OPUNC03G38980, OPUNC04G00320, OPUNC04G00330, OPUNC04G00560, OPUNC04G00710, OPUNC04G00730, OPUNC04G00740, OPUNC04G00750, OPUNC04G00920, OPUNC04G01020, OPUNC04G01030, OPUNC04G01090, OPUNC04G01370, OPUNC04G01510, OPUNC04G01570, OPUNC04G02130, OPUNC04G02270, OPUNC04G02280,
OPUNC04G02430, OPUNC04G02630, OPUNC04G02650, OPUNC04G02730, OPUNC04G02900, OPUNC04G02910, OPUNC04G02940, OPUNC04G02960, OPUNC04G02980, OPUNC04G03070, OPUNC04G03220, OPUNC04G03360, OPUNC04G03450, OPUNC04G03540, OPUNC04G03580, OPUNC04G03770, OPUNC04G03780, OPUNC04G04300, OPUNC04G04320, OPUNC04G04810, OPUNC04G05000, OPUNC04G05020, OPUNC04G05310, OPUNC04G05360, OPUNC04G05430,
OPUNC04G05440, OPUNC04G05570, OPUNC04G05650, OPUNC04G05700, OPUNC04G05710, OPUNC04G05750, OPUNC04G05850, OPUNC04G05860, OPUNC04G05950, OPUNC04G06460, OPUNC04G06920, OPUNC04G06950, OPUNC04G07000, OPUNC04G07300, OPUNC04G07390, OPUNC04G07400, OPUNC04G07530, OPUNC04G07540, OPUNC04G07600, OPUNC04G07620, OPUNC04G07680, OPUNC04G07700, OPUNC04G07880, OPUNC04G07940, OPUNC04G08100,
OPUNC04G08110, OPUNC04G08140, OPUNC04G08240, OPUNC04G08310, OPUNC04G08660, OPUNC04G08830, OPUNC04G08890, OPUNC04G08920, OPUNC04G09020, OPUNC04G09160, OPUNC04G09190, OPUNC04G09220, OPUNC04G09230, OPUNC04G09290, OPUNC04G09450, OPUNC04G09650, OPUNC04G09680, OPUNC04G09700, OPUNC04G09810, OPUNC04G10080, OPUNC04G10130, OPUNC04G10680, OPUNC04G10710, OPUNC04G10760, OPUNC04G10950,
OPUNC04G11140, OPUNC04G11280, OPUNC04G11350, OPUNC04G11360, OPUNC04G11420, OPUNC04G11440, OPUNC04G11470, OPUNC04G11610, OPUNC04G11740, OPUNC04G11810, OPUNC04G11820, OPUNC04G11930, OPUNC04G12000, OPUNC04G12110, OPUNC04G12120, OPUNC04G12160, OPUNC04G12180, OPUNC04G12200, OPUNC04G12290, OPUNC04G12300, OPUNC04G12400, OPUNC04G12580, OPUNC04G12850, OPUNC04G13300, OPUNC04G13430
